Gravitropism under normal or artificial gravity environments

Organism: Papaver somniferum
Source: Plant Reactome R-PSO-9826798; GO: gravitropism (GO:0009630)

Inferred computationally, by protein orthology, from the curated rice pathway; names of forms and residue numbers follow that pathway's proteins.

Parent pathway: Responses to stimuli: abiotic stimuli and stresses
Sub-pathways:
- Regulation of seed germination and coleoptile growth under submergence and normal gravity environment
- Root gravitropism
- Shoot gravitropism: development, growth, and architecture of shoot in response to gravity

Genes (sub-pathways included) (177): C5167_000908, C5167_005170, C5167_017399, C5167_020236, C5167_033704, C5167_033965, C5167_045000, C5167_045122, C5167_049321, C5167_051087, LOC113271531, LOC113271552, LOC113273787, LOC113274160, LOC113275538, LOC113275554, LOC113275558, LOC113275578, LOC113275595, LOC113275630, LOC113276262, LOC113276263, LOC113276618, LOC113277885, LOC113278103, LOC113278135, LOC113278178, LOC113278189, LOC113278340, LOC113281130, LOC113281587, LOC113281962, LOC113282009, LOC113282039, LOC113282058, LOC113282073, LOC113282580, LOC113282679, LOC113283834, LOC113284006, LOC113285866, LOC113286185, LOC113286247, LOC113286833, LOC113287206, LOC113287358, LOC113287420, LOC113287947, LOC113288110, LOC113288319, LOC113288478, LOC113288570, LOC113288660, LOC113288675, LOC113288759, LOC113288899, LOC113288989, LOC113289319, LOC113289581, LOC113289690, LOC113291265, LOC113292626, LOC113292628, LOC113293271, LOC113293514, LOC113295692, LOC113295761, LOC113295786, LOC113295925, LOC113295951, LOC113296221, LOC113296222, LOC113297178, LOC113297595, LOC113297687, LOC113297897, LOC113298074, LOC113298369, LOC113298694, LOC113299017, LOC113299442, LOC113301533, LOC113301600, LOC113301790, LOC113302049, LOC113302296, LOC113302498, LOC113303045, LOC113303265, LOC113304525, LOC113304587, LOC113304592, LOC113304701, LOC113305131, LOC113305891, LOC113306597, LOC113307571, LOC113307802, LOC113308091, LOC113308326, LOC113309409, LOC113309532, LOC113309725, LOC113310347, LOC113310356, LOC113310510, LOC113310624, LOC113310714, LOC113310782, LOC113310947, LOC113311851, LOC113313020, LOC113313133, LOC113313441, LOC113314015, LOC113314288, LOC113314336, LOC113315737, LOC113316350, LOC113317849, LOC113319127, LOC113319150, LOC113319470, LOC113319567, LOC113320722, LOC113320943, LOC113321137, LOC113321199, LOC113321743, LOC113322045, LOC113322085, LOC113322349, LOC113322535, LOC113322708, LOC113322956, LOC113322995, LOC113323551, LOC113323573, LOC113331885, LOC113336650, LOC113336656, LOC113346925, LOC113347076, LOC113347098, LOC113347192, LOC113347194, LOC113347795, LOC113348035, LOC113348412, LOC113348485, LOC113348707, LOC113348957, LOC113349344, LOC113349542, LOC113351404, LOC113352318, LOC113352918, LOC113353021, LOC113353298, LOC113353369, LOC113353973, LOC113354044, LOC113354174, LOC113356769, LOC113357078, LOC113357184, LOC113357429, LOC113357804, LOC113358035, LOC113358391, LOC113358620, LOC113360748, LOC113361211, LOC113361494, LOC113361550, LOC113362031, LOC113362095
Oryza sativa Japonica Group genes: RBOHE, RBOHF